Organism: Solanum lycopersicum
Source: MapMan bin assignment (MapMan store resource 539)

Genes assigned to this bin (2):
- EZ1 (histone-lysine N-methyltransferase EZ1)
- EZ2 (histone-lysine N-methyltransferase EZ2)

MapMan bin: Chromatin organisation > post-translational histone modification > histone methylation > lysine methylation > class-I histone methyltransferase activities > PRC2 histone methylation complex > VRN/FIS/EMF core subcomplexes > catalytic component CLF/SWN/MEA
Identifier: 12.3.1.1.2.1.1.4
Parent bin: Chromatin organisation > post-translational histone modification > histone methylation > lysine methylation > class-I histone methyltransferase activities > PRC2 histone methylation complex > VRN/FIS/EMF core subcomplexes
